A KEGG organism pathway
Organism: Schaalia odontolytica (Prokaryotes > Bacteria > Actinomycetota > Schaalia)
The steps and any description are KEGG's general ones. This genome's genes are matched to them by orthology.

## Genes
  FBF35_08415: DNA polymerase III subunit epsilon [K02342; EC 2.7.7.7]
  FBF35_04575: exonuclease [K02342; EC 2.7.7.7]
  dnaE (FBF35_06485): DNA polymerase III subunit alpha [K02337; EC 2.7.7.7]
  FBF35_09695: DNA polymerase III subunit gamma and tau [K02343; EC 2.7.7.7]
  FBF35_01215: DNA polymerase III subunit delta' [K02341; EC 2.7.7.7]
  holA (FBF35_03970): DNA polymerase III subunit delta [K02340; EC 2.7.7.7]
  FBF35_00010: DNA polymerase III subunit beta [K02338; EC 2.7.7.7]
  dnaB (FBF35_00145): replicative DNA helicase [K02314; EC 5.6.2.3]
  FBF35_03620: DNA primase [K02316; EC 2.7.7.101]
  FBF35_04405: single-stranded DNA-binding protein [K03111]
  FBF35_00130: single-stranded DNA-binding protein [K03111]
  FBF35_07355: single-stranded DNA-binding protein [K03111]
  FBF35_07595: single-stranded DNA-binding protein [K03111]
  FBF35_00660: ribonuclease HI [K03469; EC 3.1.26.4]
  FBF35_04665: ribonuclease HII [K03470; EC 3.1.26.4]
  ligA (FBF35_06915): NAD-dependent DNA ligase LigA [K01972; EC 6.5.1.2]

The pathway described above: DNA replication - Schaalia odontolytica
KEGG pathway soo03030
Class: Genetic Information Processing > Replication and repair
